EMBL GEMs Rheinheimera texasensis DSM 17496: Carbohydrates and related molecules
Organism: Rheinheimera texasensis DSM 17496
3 reactions and 1 gene.
The model file names no subsystems; reactions are grouped by the subsystem or pathway that their identifiers have in BiGG, VMH, KEGG or MetaCyc, so a group may be only a fragment of its pathway.

1. Glyoxalate carboligase (GLXCBL), EC 4.1.1.47
   2 Glyoxylate + H+ → CO2 + 2 Hydroxy 3 oxopropanoate  (cytosol)

2. 2 hydroxy 3 oxopropionate reductase  NAD (HOXPRx), EC 1.1.1, 1.1.1.60
   (R)-Glycerate + NAD+ ⇌ H+ + NADH + 2 Hydroxy 3 oxopropanoate  (cytosol)
   Genes: WP_037045479.1

3. Inositol catabolic reactions  lumped (INSCR)
   ATP + 2-Inosose → ADP + Dihydroxyacetone phosphate + 2 H+ + Malonate semialdehyde  (cytosol)